One subsystem of EMBL GEMs Pedobacter insulae DSM 18684, a genome-scale metabolic model of Pedobacter insulae DSM 18684: 4 reactions and 4 genes.
The model file names no subsystems; reactions are grouped by the subsystem or pathway that their identifiers have in BiGG, VMH, KEGG or MetaCyc, so a group may be only a fragment of its pathway.

- L-2-Amino-3-oxobutanoate + Coenzyme A => Acetyl-CoA + Glycine in the cytosol. Glycine C acetyltransferase  irreversible (EC 2.3.1.37), encoded by WP_090991995.1.
- L-Homoserine + Nicotinamide adenine dinucleotide <=> L-Aspartate 4-semialdehyde + H+ + Nicotinamide adenine dinucleotide - reduced in the cytosol. HSDx (EC 1.1.1.3), encoded by WP_090993117.1.
- L-Allo-threonine => Acetaldehyde + Glycine in the cytosol. L-allo-Threonine Aldolase (EC 4.1.2.5), encoded by WP_090991817.1 or WP_090997059.1.
- L-Threonine => Acetaldehyde + Glycine in the cytosol. Threonine aldolase (EC 4.1.2.5), encoded by WP_090991817.1 or WP_090997059.1.

Genes: WP_090991995.1, WP_090993117.1, WP_090991817.1, WP_090997059.1

Subsystem: Glycine, serine, alanine, and threonine metabolism